A KEGG organism pathway
Organism: Tripterygium wilfordii (thunder duke vine) (Eukaryotes > Plants > Eudicots > Bittersweet family)
Genes are placed on KEGG's reference pathway by orthology. The organism may not use every step.

[Reaction sequence 1]
(1) alpha-D-Glucose => alpha-D-Glucose 6-phosphate. ATP + alpha-D-Glucose <=> ADP + alpha-D-Glucose 6-phosphate (R01786, EC 2.7.1.1). Catalysed by hexokinase: 119986101, 119997707, 120004031, 120005880, 120007649, 120008893, 120010289, 120012324.
(2) alpha-D-Glucose 6-phosphate <=> D-Glucose 1-phosphate. D-Glucose 1-phosphate <=> alpha-D-Glucose 6-phosphate (R00959, EC 5.4.2.2). Catalysed by phosphoglucomutase: 119985679, 119998447, 120013588.
(3) D-Glucose 1-phosphate <=> UDP-glucose. UTP + D-Glucose 1-phosphate <=> Diphosphate + UDP-glucose (R00289, EC 2.7.7.64). Catalysed by UDP-sugar pyrophosphorylase: 119996987.

[Reaction sequence 2 (genes listed for only part of it)]
(1) D-Fructose 6-phosphate => D-Glucosamine 6-phosphate. L-Glutamine + D-Fructose 6-phosphate <=> L-Glutamate + D-Glucosamine 6-phosphate (R00768, EC 2.6.1.16). Catalysed by glutamine---fructose-6-phosphate transaminase (isomerizing): 119999991, 120007132.
(2) D-Glucosamine 6-phosphate => N-Acetyl-D-glucosamine 6-phosphate. Acetyl-CoA + D-Glucosamine 6-phosphate <=> CoA + N-Acetyl-D-glucosamine 6-phosphate (R02058, EC 2.3.1.4). Catalysed by glucosamine-phosphate N-acetyltransferase: 119998846.
(3) N-Acetyl-D-glucosamine 6-phosphate <=> N-Acetyl-alpha-D-glucosamine 1-phosphate (R08193, EC 5.4.2.3). Catalysed by phosphoacetylglucosamine mutase: 119987152.
(4) N-Acetyl-alpha-D-glucosamine 1-phosphate => UDP-N-acetyl-alpha-D-glucosamine. Reaction R00416. No gene is listed for this step.

[Reaction sequence 3]
(1) D-Mannose => D-Mannose 6-phosphate. ATP + D-Mannose <=> ADP + D-Mannose 6-phosphate (R01326, EC 2.7.1.1). Catalysed by hexokinase: 119986101, 119997707, 120004031, 120005880, 120007649, 120008893, 120010289, 120012324.
(2) D-Mannose 6-phosphate <=> D-Mannose 1-phosphate (R01818, EC 5.4.2.8). Catalysed by phosphomannomutase: 119982004, 119982005, 119982886, 119983315.
(3) D-Mannose 1-phosphate <=> GDP-mannose. GTP + D-Mannose 1-phosphate <=> Diphosphate + GDP-mannose (R00885, EC 2.7.7.13). Catalysed by mannose-1-phosphate guanylyltransferase: 119981273, 119989698, 119995072, 119999522, 120009197, 120017216.

[Reaction sequence 4]
(1) L-Arabinose => beta-L-Arabinose 1-phosphate. ATP + L-Arabinose <=> ADP + beta-L-Arabinose 1-phosphate (R01754, EC 2.7.1.46). Catalysed by L-arabinokinase: 119993366.
(2) beta-L-Arabinose 1-phosphate <=> UDP-L-arabinose. UTP + beta-L-Arabinose 1-phosphate <=> Diphosphate + UDP-L-arabinose (R03077, EC 2.7.7.64). Catalysed by UDP-sugar pyrophosphorylase: 119996987.

[Reaction sequence 5]
(1) L-Fucose => L-Fucose 1-phosphate. ATP + L-Fucose <=> ADP + L-Fucose 1-phosphate (R03161, EC 2.7.1.52). Catalysed by fucokinase / fucose-1-phosphate guanylyltransferase: 120004064.
(2) L-Fucose 1-phosphate <=> GDP-L-fucose. GTP + L-Fucose 1-phosphate <=> Diphosphate + GDP-L-fucose (R01951, EC 2.7.7.30). Catalysed by fucokinase / fucose-1-phosphate guanylyltransferase: 120004064.

[Further reactions]
* UDP-glucuronate => UDP-D-xylose. UDP-glucuronate <=> UDP-D-xylose + CO2 (R01384, EC 4.1.1.35). Catalysed by UDP-glucuronate decarboxylase: 120013598; UDP-apiose/xylose synthase: 119991238, 120005573.
* D-Fructose 6-phosphate <=> D-Mannose 6-phosphate. D-Mannose 6-phosphate <=> D-Fructose 6-phosphate (R00772, EC 5.3.1.8). Catalysed by mannose-6-phosphate isomerase: 119987451, 119998687.
* alpha-D-Galactose 1-phosphate <=> UDP-alpha-D-galactose. UDP-glucose + alpha-D-Galactose 1-phosphate <=> D-Glucose 1-phosphate + UDP-alpha-D-galactose (R00955, EC 2.7.7.12). Catalysed by UDPglucose--hexose-1-phosphate uridylyltransferase: 119997972.
* UDP-glucuronate <=> UDP-D-galacturonate (R01385, EC 5.1.3.6). Catalysed by UDP-glucuronate 4-epimerase: 119986572, 119993263, 120000877.
* UDP-glucose <=> UDP-alpha-D-galactose (R00291, EC 5.1.3.2). Catalysed by UDP-glucose 4-epimerase: 120016074.
* D-Glucuronate 1-phosphate <=> UDP-glucuronate. UTP + D-Glucuronate 1-phosphate <=> Diphosphate + UDP-glucuronate (R01381, EC 2.7.7.64). Catalysed by UDP-sugar pyrophosphorylase: 119996987.
* Chitin => N-Acetyl-D-glucosamine. Chitin + H2O <=> N-Acetyl-D-glucosamine + Chitin (R01206, EC 3.2.1.14). Catalysed by chitinase: 119989682, 119990493, 120004486; basic endochitinase B: 120001989.
* D-Glucosamine => D-Glucosamine 6-phosphate. ATP + D-Glucosamine <=> ADP + D-Glucosamine 6-phosphate (R01961, EC 2.7.1.1). Catalysed by hexokinase: 119986101, 119997707, 120004031, 120005880, 120007649, 120008893, 120010289, 120012324.
* Chitin => Chitobiose. Chitin + H2O <=> Chitobiose + Chitin (R02334, EC 3.2.1.14). Catalysed by chitinase: 119989682, 119990493, 120004486; basic endochitinase B: 120001989.
* Chitobiose => N-Acetyl-D-glucosamine. Chitobiose + H2O <=> 2 N-Acetyl-D-glucosamine (R00022, EC 3.2.1.52). Catalysed by hexosaminidase: 119981008, 120007841, 120012168, 120013634, 120014388.
* alpha-D-Glucose 6-phosphate <=> beta-D-Fructose 6-phosphate (R02740, EC 5.3.1.9). Catalysed by glucose-6-phosphate isomerase: 120000782.
* alpha-D-Glucose 6-phosphate <=> D-Fructose 6-phosphate (R13199, EC 5.3.1.9). Catalysed by glucose-6-phosphate isomerase: 120000782.
* D-Glucose 1-phosphate <=> ADP-glucose. ATP + D-Glucose 1-phosphate <=> Diphosphate + ADP-glucose (R00948, EC 2.7.7.27). Catalysed by glucose-1-phosphate adenylyltransferase: 120005435, 120008889.
* UDP-glucose => UDP-6-sulfoquinovose. UDP-glucose + Sulfite <=> UDP-6-sulfoquinovose + H2O (R05775, EC 3.13.1.1). Catalysed by UDP-sulfoquinovose synthase: 119997054.
* UDP-glucuronate => UDP-apiose. UDP-glucuronate <=> UDP-apiose + CO2 (R01386). Catalysed by UDP-apiose/xylose synthase: 119991238, 120005573.
* UDP-D-xylose => 1,4-beta-D-Xylan. UDP-D-xylose + 1,4-beta-D-Xylan <=> UDP + 1,4-beta-D-Xylan (R03928, EC 2.4.2.24). Catalysed by 1,4-beta-D-xylan synthase: 119990602.
* UDP-L-arabinose <=> UDP-L-arabinofuranose (R09009, EC 5.4.99.30). Catalysed by reversibly glycosylated polypeptide / UDP-arabinopyranose mutase: 119980979, 119982674, 119984612, 119993355, 119995878.
* GDP-mannose <=> GDP-L-galactose (R00889, EC 5.1.3.18). Catalysed by GDP-D-mannose 3', 5'-epimerase: 120010204.
* GDP-mannose <=> GDP-L-gulose (R07672, EC 5.1.3.18). Catalysed by GDP-D-mannose 3', 5'-epimerase: 120010204.
* alpha-D-Galactose 1-phosphate <=> UDP-alpha-D-galactose. UTP + alpha-D-Galactose 1-phosphate <=> Diphosphate + UDP-alpha-D-galactose (R00502, EC 2.7.7.64). Catalysed by UDP-sugar pyrophosphorylase: 119996987.
* 1-Phospho-alpha-D-galacturonate => D-Galacturonate. ATP + D-Galacturonate <=> ADP + 1-Phospho-alpha-D-galacturonate (R01980, EC 2.7.1.44). Catalysed by galacturonokinase: 119995990.
* UDP-D-galacturonate => Pectin. n UDP-D-galacturonate <=> n UDP + Pectin (R05191, EC 2.4.1.43). Catalysed by alpha-1,4-galacturonosyltransferase: 119987103, 119990690, 120000303, 120000397, 120006239, 120007685, 120008123, 120011299, 120013167, 120017240.
* D-Fructose => D-Fructose 6-phosphate. ATP + D-Fructose <=> ADP + D-Fructose 6-phosphate (R00760, EC 2.7.1.1, 2.7.1.4). Catalysed by hexokinase: 119986101, 119997707, 120004031, 120005880, 120007649, 120008893, 120010289, 120012324; fructokinase: 119980270, 119982164, 119984134, 119985097, 119995203, 120004752, 120007931.
* alpha-D-Xylose 1-phosphate <=> UDP-D-xylose. UTP + alpha-D-Xylose 1-phosphate <=> Diphosphate + UDP-D-xylose (R01471, EC 2.7.7.64). Catalysed by UDP-sugar pyrophosphorylase: 119996987.
* N-Acetyl-D-galactosamine => N-Acetyl-alpha-D-galactosamine 1-phosphate. N-Acetyl-D-galactosamine + ATP <=> N-Acetyl-alpha-D-galactosamine 1-phosphate + ADP (R08967, EC 2.7.1.157). Catalysed by N-acetylgalactosamine kinase: 120015657.

This pathway is Amino sugar and nucleotide sugar metabolism - Tripterygium wilfordii (thunder duke vine).
KEGG pathway twl00520
Class: Metabolism > Glycan biosynthesis and metabolism

[Modules complete in this genome]
* UDP-Glc biosynthesis, Glc => UDP-Glc (M00549)
* UDP-GlcNAc biosynthesis, eukaryotes, Fru-6P => UDP-GlcNAc (M00892)
* UDP-L-Ara biosynthesis, L-Ala => UDP-L-Ala (M00998)
* UDP-Xyl/L-Ara biosynthesis, UDP-Glc => UDP-Xyl => UDP-L-Ala (M00997)
* UDP-GlcA/GalA biosynthesis, UDP-Glc => UDP-GlcA => UDP-GalA (M00999)
* UDP-GlcA biosynthesis, myo-inositol => GlcA => UDP-GlcA (M00994)
* UDP-GlcNAc biosynthesis, GlcNAc => UDP-GlcNAc (M01003)
* GDP-Man biosynthesis, Man => GDP-Man (M01015)
* GDP-L-Fuc biosynthesis, L-Fuc => GDP-L-Fuc (M01001)
* GDP-Man biosynthesis, Fru-6P => GDP-Man (M01000)
